RNA biosynthesis > RNA polymerase II-dependent transcription > transcription initiation > TFIIh basal transcription factor complex > CAK kinase module > scaffolding component TFB3
Cardamine hirsuta, MapMan bin assignment (PLAZA 5.0)

Identifier: 15.3.3.5.2.3
Parent bin: RNA biosynthesis > RNA polymerase II-dependent transcription > transcription initiation > TFIIh basal transcription factor complex > CAK kinase module

Genes assigned to this bin (1):
- CARHR238660
